Glycolysis in Thermococcus litoralis DSM 5473

Class: Carbohydrate degradation. Proteins placed by automatic annotation (unreviewed entries).

Sub-pathway: D-glyceraldehyde 3-phosphate and glycerone phosphate from D-glucose
Step 2 of 4: glucose-6-phosphate isomerase (EC 5.3.1.9). Genes: pgiA (OCC_02282, H3ZMI8)
  alpha-D-glucose 6-phosphate = beta-D-fructose 6-phosphate [RHEA:11816]

Sub-pathway: D-glyceraldehyde 3-phosphate from glycerone phosphate
Step 1 of 1: triose-phosphate isomerase (EC 5.3.1.1). Genes: tpiA (OCC_05831, H3ZMW2)
  D-glyceraldehyde 3-phosphate = dihydroxyacetone phosphate [RHEA:18585]

Sub-pathway: pyruvate from D-glyceraldehyde 3-phosphate
Step 1 of 5: glyceraldehyde-3-phosphate dehydrogenase (phosphorylating) (EC 1.2.1.12); glyceraldehyde-3-phosphate dehydrogenase (NAD(P)(+)) (phosphorylating) (EC 1.2.1.59). Genes: gap (OCC_07249, H3ZMC7)
  D-glyceraldehyde 3-phosphate + phosphate + NAD(+) = (2R)-3-phospho-glyceroyl phosphate + NADH + H(+) [RHEA:10300]
  D-glyceraldehyde 3-phosphate + phosphate + NADP(+) = (2R)-3-phospho-glyceroyl phosphate + NADPH + H(+) [RHEA:10296]
Step 2 of 5: phosphoglycerate kinase (EC 2.7.2.3). Genes: pgk (OCC_09511, H3ZQS7)
  (2R)-3-phosphoglycerate + ATP = (2R)-3-phospho-glyceroyl phosphate + ADP [RHEA:14801]
Step 3 of 5: phosphoglycerate mutase (2,3-diphosphoglycerate-dependent) (EC 5.4.2.11); phosphoglycerate mutase (2,3-diphosphoglycerate-independent) (EC 5.4.2.12). Genes: apgM (OCC_11994, H3ZP14), gpmA (OCC_04777, H3ZPU9)
  (2R)-2-phosphoglycerate = (2R)-3-phosphoglycerate [RHEA:15901]
Step 4 of 5: phosphopyruvate hydratase (EC 4.2.1.11). Genes: eno (OCC_11115, H3ZNH7)
  (2R)-2-phosphoglycerate = phosphoenolpyruvate + H2O [RHEA:10164]

Not placed at a step:
Member: ADP-specific phosphofructokinase (EC 2.7.1.146). Genes: pfkC (OCC_01044, H3ZLS3)
  beta-D-fructose 6-phosphate + ADP = beta-D-fructose 1,6-bisphosphate + AMP + H(+) [RHEA:20105]
Other members. Genes: OCC_03612 (H3ZP77)
